Base excision repair - Altererythrobacter rubellus
KEGG pathway arue03410
Organism: Altererythrobacter rubellus (Prokaryotes > Bacteria > Alphaproteobacteria > Altererythrobacter)
Derived from the reference map by orthology, which does not show that the pathway is active here.
Only part of this genome's gene assignments is listed here.
Class: Genetic Information Processing > Replication and repair

Genes
  ligA (QQX03_06860): DNA ligase (NAD+) [K01972; EC 6.5.1.2]
  polA (QQX03_03265): DNA polymerase I [K02335; EC 2.7.7.7]
  ung (QQX03_01090): uracil-DNA glycosylase [K03648; EC 3.2.2.27]
  recJ (QQX03_08410): single-stranded-DNA-specific exonuclease [K07462; EC 3.1.-.-]
  mutM (QQX03_11475): formamidopyrimidine-DNA glycosylase [K10563; EC 3.2.2.23, 4.2.99.18]
